Organism: Clostridium colinum DSM 6011, genome GCF_940677205.1 (Clostridia); 1 of 6 orthologous groups of one pathway present.

- ChiX, Type X secretion system peptidoglycan hydrolase component ChiX (COG6078): NBW53_RS04065 (WP_250278807.1, 266 aa), NBW53_RS05200 (WP_250277199.1, 266 aa), NBW53_RS06035 (WP_250277356.1, 266 aa), NBW53_RS07825 (WP_250277718.1, 205 aa), NBW53_RS09315 (WP_250277976.1, 266 aa)
Not found in this genome: ChiW (COG6077), ChiY (COG6079), ChiZ (COG6080), LydA (COG6081), ZliS (COG3926)

Pathway or system: Type X secretion system.
